A KEGG organism pathway
Organism: Aquimarina rhodophyticola (Prokaryotes > Bacteria > Bacteroidota > Aquimarina)
Derived from the reference map by orthology, which does not show that the pathway is active here.
Only part of this genome's gene assignments is listed here.

## Reactions
- Phenylacetic acid => Phenylacetyl-CoA. ATP + Phenylacetic acid + CoA <=> AMP + Diphosphate + Phenylacetyl-CoA (R02539, EC 6.2.1.30). Catalysed by phenylacetate-CoA ligase: ACE939_00605.
- Phenylacetyl-CoA => 2-(1,2-Epoxy-1,2-dihydrophenyl)acetyl-CoA. Phenylacetyl-CoA + Oxygen + NADPH + H+ <=> 2-(1,2-Epoxy-1,2-dihydrophenyl)acetyl-CoA + H2O + NADP+ (R09838, EC 1.14.13.149). Catalysed by ring-1,2-phenylacetyl-CoA epoxidase subunit PaaA: paaA (ACE939_15405); ring-1,2-phenylacetyl-CoA epoxidase subunit PaaB: paaB (ACE939_15410); ring-1,2-phenylacetyl-CoA epoxidase subunit PaaC: paaC (ACE939_15415); ring-1,2-phenylacetyl-CoA epoxidase subunit PaaD: paaD (ACE939_15420).
- Phenylpyruvate <=> L-Phenylalanine. L-Phenylalanine + 2-Oxoglutarate <=> Phenylpyruvate + L-Glutamate (R00694, EC 2.6.1.9). Catalysed by histidinol-phosphate aminotransferase: hisC (ACE939_06635).

Name of this pathway: Phenylalanine metabolism - Aquimarina rhodophyticola
KEGG pathway arho00360
Class: Metabolism > Amino acid metabolism
